Starch and sucrose metabolism - Nocardia sp. CS682
KEGG pathway noz00500
Organism: Nocardia sp. CS682 (Prokaryotes > Bacteria > Actinomycetota > Nocardia)
The steps and any description are KEGG's general ones. This genome's genes are matched to them by orthology.
Class: Metabolism > Carbohydrate metabolism

Glycogen biosynthesis, glucose-1P => glycogen/starch (module M00854, complete in this genome)
(1) D-Glucose 1-phosphate => UDP-glucose. UTP + D-Glucose 1-phosphate <=> Diphosphate + UDP-glucose (R00289, EC 2.7.7.9). Catalysed by UTP--glucose-1-phosphate uridylyltransferase: DMB37_16300, DMB37_32375.
(2) UDP-glucose => Amylose. UDP-glucose + Amylose <=> UDP + Amylose (R00292, EC 2.4.1.11). Catalysed by glycogen synthase: DMB37_11050.
(3) From the substrate of step 1: D-Glucose 1-phosphate => ADP-glucose. ATP + D-Glucose 1-phosphate <=> Diphosphate + ADP-glucose (R00948, EC 2.7.7.27). Catalysed by glucose-1-phosphate adenylyltransferase: glgC (DMB37_14430).
(4) ADP-glucose => Amylose. Reaction R02421. No gene is listed for this step.
(5) Amylose <=> Starch (R02110, EC 2.4.1.18). Catalysed by 1,4-alpha-glucan branching enzyme: DMB37_27290; 1,4-alpha-glucan branching enzyme: DMB37_11045.

Trehalose biosynthesis, D-glucose-1P => trehalose (module M00565, partly present)
(1) D-Glucose 1-phosphate => ADP-glucose. Reaction R00948 (glgC), as in step 3 of module M00854.
(2) ADP-glucose => Amylose. Reaction R02421. No gene is listed for this step.
(3) Amylose => Starch. Reaction R02110 (DMB37_27290, DMB37_11045), as in step 5 of module M00854.
(4) Starch => Maltodextrin. Starch + n H2O <=> (n+1) Maltodextrin (R11261, EC 3.2.1.68). Catalysed by isoamylase: glgX (DMB37_32610).
(5) Maltodextrin <=> 1-alpha-D-[(1->4)-alpha-D-Glucosyl](n-1)-alpha-D-glucopyranoside (R01824, EC 5.4.99.15). Catalysed by (1->4)-alpha-D-glucan 1-alpha-D-glucosylmutase: treY (DMB37_32605).
(6) 1-alpha-D-[(1->4)-alpha-D-Glucosyl](n-1)-alpha-D-glucopyranoside => alpha,alpha-Trehalose. 1-alpha-D-[(1->4)-alpha-D-Glucosyl](n-1)-alpha-D-glucopyranoside + H2O <=> alpha,alpha-Trehalose + Maltodextrin (R11256, EC 3.2.1.141). Catalysed by maltooligosyltrehalose trehalohydrolase: treZ (DMB37_32565).

Glycogen degradation, glycogen => glucose-6P (module M00855, partly present)
(1) Starch => D-Glucose 1-phosphate. Starch + Orthophosphate <=> Amylose + D-Glucose 1-phosphate (R02111, EC 2.4.1.1). Catalysed by glycogen phosphorylase: DMB37_27330.
(2) D-Glucose 1-phosphate <=> D-Glucose 6-phosphate (R08639, EC 5.4.2.2). Catalysed by phosphoglucomutase: DMB37_12525.

Further reactions
  D-Glucose 1-phosphate => CDP-glucose. CTP + D-Glucose 1-phosphate <=> Diphosphate + CDP-glucose (R00956, EC 2.7.7.33). Catalysed by glucose-1-phosphate cytidylyltransferase: DMB37_39430.
  D-Glucose => D-Glucose 6-phosphate. ATP + D-Glucose <=> ADP + D-Glucose 6-phosphate (R00299, EC 2.7.1.2). Catalysed by glucokinase: DMB37_17740, DMB37_18150, DMB37_32005.
  alpha,alpha-Trehalose => D-Glucose. alpha,alpha-Trehalose + H2O <=> 2 D-Glucose (R00010, EC 3.2.1.28). Catalysed by alpha,alpha-trehalase: DMB37_30190.
  D-Glucose 6-phosphate <=> D-Fructose 6-phosphate (R00771, EC 5.3.1.9). Catalysed by glucose-6-phosphate isomerase: DMB37_16510.
  UDP-glucose + D-Glucose 6-phosphate => alpha,alpha'-Trehalose 6-phosphate. UDP-glucose + alpha-D-Glucose 6-phosphate <=> UDP + alpha,alpha'-Trehalose 6-phosphate (R02737, EC 2.4.1.15). Catalysed by trehalose 6-phosphate synthase: DMB37_23940.
  D-Glucose 1-phosphate + ADP-glucose => alpha-Maltose 1-phosphate. ADP-glucose + D-Glucose 1-phosphate <=> ADP + alpha-Maltose 1-phosphate (R11530, EC 2.4.1.342). Catalysed by alpha-maltose-1-phosphate synthase: DMB37_14425.
  alpha-Maltose 1-phosphate => Amylose. alpha-Maltose 1-phosphate + Amylose(n) <=> Orthophosphate + Amylose(n+2) (R09994, EC 2.4.99.16). Catalysed by starch synthase (maltosyl-transferring): DMB37_27295.
  Cellobiose => D-Glucose. Cellobiose + H2O <=> 2 D-Glucose (R00306, EC 3.2.1.21). Catalysed by beta-glucosidase: DMB37_22700; beta-glucosidase: DMB37_00405, DMB37_04675, DMB37_15270, DMB37_20400, DMB37_28075.
  6-Phospho-beta-D-glucosyl-(1,4)-D-glucose => D-Glucose 6-phosphate + D-Glucose. 6-Phospho-beta-D-glucosyl-(1,4)-D-glucose + H2O <=> D-Glucose + D-Glucose 6-phosphate (R00839, EC 3.2.1.86). Catalysed by 6-phospho-beta-glucosidase: DMB37_38725.
  Cellodextrin => Cellobiose + D-Glucose. Cellodextrin + (n-2) H2O <=> (n-2) D-Glucose + Cellobiose (R02887, EC 3.2.1.21). Catalysed by beta-glucosidase: DMB37_22700; beta-glucosidase: DMB37_00405, DMB37_04675, DMB37_15270, DMB37_20400, DMB37_28075.
  Starch <=> Dextrin + Maltose (R02112, EC 3.2.1.1). Catalysed by alpha-amylase: DMB37_00835.
  Maltose => D-Glucose. Maltose + H2O <=> 2 D-Glucose (R00028, EC 3.2.1.20). Catalysed by alpha-glucosidase: DMB37_12145, DMB37_29330.
  Maltodextrin => Maltose. Maltodextrin + H2O <=> Maltose (R11262, EC 3.2.1.1). Catalysed by alpha-amylase: DMB37_00835.
  Sucrose => D-Glucose + D-Fructose. Sucrose + H2O <=> D-Fructose + D-Glucose (R00801, EC 3.2.1.20). Catalysed by alpha-glucosidase: DMB37_12145, DMB37_29330.
  beta-D-Glucoside => D-Glucose. beta-D-Glucoside + H2O <=> D-Glucose + ROH (R03527, EC 3.2.1.21). Catalysed by beta-glucosidase: DMB37_22700; beta-glucosidase: DMB37_00405, DMB37_04675, DMB37_15270, DMB37_20400, DMB37_28075.

Modules complete in this genome
  Glycogen biosynthesis, glucose-1P => glycogen/starch (M00854)
